One subsystem of EMBL GEMs Psychroflexus tropicus DSM 15496, a genome-scale metabolic model of Psychroflexus tropicus DSM 15496: 45 reactions and 25 genes.
The model file names no subsystems; reactions are grouped by the subsystem or pathway that their identifiers have in BiGG, VMH, KEGG or MetaCyc, so a group may be only a fragment of its pathway.

- 3-Oxododecanoyl-CoA + CoA => Acetyl-CoA + Decanoyl-CoA (n-C10:0CoA) in the cytosol. Acetyl-CoA C-acyltransferase (decanoyl-CoA) (r) (EC 2.3.1.9), encoded by WP_019039149.1.
- 2 Acetyl-CoA <=> Acetoacetyl-CoA + CoA in the cytosol. Acetyl-CoA C-acetyltransferase (EC 2.3.1.9), encoded by WP_019037908.1 or WP_019039149.1 or WP_019039328.1.
- Acetoacetyl-CoA + H+ + NADH <=> (S)-3-Hydroxybutanoyl-CoA + NAD+ in the cytosol. 3-hydroxyacyl-CoA dehydrogenase (acetoacetyl-CoA) (EC 1.1.1.35), encoded by WP_019038032.1.
- (S)-3-Hydroxybutanoyl-CoA <=> Crotonoyl-CoA + H2O in the cytosol. 3-hydroxyacyl-CoA dehydratase (3-hydroxybutanoyl-CoA) (EC 4.2.1.55), encoded by WP_019037515.1.
- Butanoyl-CoA + FAD <=> Crotonoyl-CoA + FADH2 in the cytosol. Acyl-CoA dehydrogenase (butanoyl-CoA) (EC 1.3.99.3), encoded by WP_019037619.1 or WP_026302639.1.
- Acetyl-CoA + Butanoyl-CoA <=> 3-Oxohexanoyl-CoA + CoA in the cytosol. Acetyl-CoA C-acyltransferase (butanoyl-CoA) (r) (EC 2.3.1.9), encoded by WP_019039149.1.
- 3-Oxohexanoyl-CoA + H+ + NADH <=> (S)-3-Hydroxyhexanoyl-CoA + NAD+ in the cytosol. 3-hydroxyacyl-CoA dehydrogenase (3-oxohexanoyl-CoA) (EC 1.1.1.35), encoded by WP_019038032.1 or WP_019039147.1.
- (S)-3-Hydroxyhexanoyl-CoA <=> H2O + Trans-Hex-2-enoyl-CoA in the cytosol. 3-hydroxyacyl-CoA dehydratase (3-hydroxyhexanoyl-CoA) (EC 4.2.1.74), encoded by WP_019037515.1.
- FAD + Hexanoyl-CoA (n-C6:0CoA) <=> FADH2 + Trans-Hex-2-enoyl-CoA in the cytosol. Acyl-CoA dehydrogenase (hexanoyl-CoA) (EC 1.3.99.3), encoded by WP_019037619.1 or WP_026302639.1.
- Acetyl-CoA + Hexanoyl-CoA (n-C6:0CoA) <=> 3-Oxooctanoyl-CoA + CoA in the cytosol. Acetyl-CoA C-acyltransferase (hexanoyl-CoA) (r) (EC 2.3.1.9), encoded by WP_019039149.1.
- 3-Oxooctanoyl-CoA + H+ + NADH <=> (S)-3-Hydroxyoctanoyl-CoA + NAD+ in the cytosol. 3-hydroxyacyl-CoA dehydrogenase (3-oxooctanoyl-CoA) (EC 1.1.1.35), encoded by WP_019038032.1 or WP_019039147.1.
- (S)-3-Hydroxyoctanoyl-CoA <=> H2O + Trans-Oct-2-enoyl-CoA in the cytosol. 3-hydroxyacyl-CoA dehydratase (3-hydroxyoctanoyl-CoA) (EC 4.2.1.74), encoded by WP_019037515.1.
- FAD + Octanoyl-CoA (n-C8:0CoA) <=> FADH2 + Trans-Oct-2-enoyl-CoA in the cytosol. Acyl-CoA dehydrogenase (octanoyl-CoA) (EC 1.3.99.3), encoded by WP_019037619.1.
- Acetyl-CoA + Octanoyl-CoA (n-C8:0CoA) <=> 3-Oxodecanoyl-CoA + CoA in the cytosol. Acetyl-CoA C-acyltransferase (octanoyl-CoA) (r) (EC 2.3.1.9), encoded by WP_019039149.1.
- 3-Oxodecanoyl-CoA + H+ + NADH <=> (S)-3-Hydroxydecanoyl-CoA + NAD+ in the cytosol. 3-hydroxyacyl-CoA dehydrogenase (3-oxodecanoyl-CoA) (EC 1.1.1.35), encoded by WP_019038032.1 or WP_019039147.1.
- (S)-3-Hydroxydecanoyl-CoA <=> Trans-Dec-2-enoyl-CoA + H2O in the cytosol. 3-hydroxyacyl-CoA dehydratase (3-hydroxydecanoyl-CoA) (EC 4.2.1.74), encoded by WP_019037515.1.
- Decanoyl-CoA (n-C10:0CoA) + FAD <=> Trans-Dec-2-enoyl-CoA + FADH2 in the cytosol. Acyl-CoA dehydrogenase (decanoyl-CoA) (EC 1.3.99.3), encoded by WP_019037619.1.
- Acetyl-CoA + Dodecanoyl-CoA (n-C12:0CoA) <=> 3-Oxotetradecanoyl-CoA + CoA in the cytosol. Acetyl-CoA C-acyltransferase (dodecanoyl-CoA) (r) (EC 2.3.1.9), encoded by WP_019039149.1.
- 3-Oxotetradecanoyl-CoA + H+ + NADH <=> (S)-3-Hydroxytetradecanoyl-CoA + NAD+ in the cytosol. 3-hydroxyacyl-CoA dehydrogenase (3-oxotetradecanoyl-CoA) (EC 1.1.1.35), encoded by WP_019038032.1 or WP_019039147.1.
- (S)-3-Hydroxytetradecanoyl-CoA <=> H2O + Trans-Tetradec-2-enoyl-CoA in the cytosol. 3-hydroxyacyl-CoA dehydratase (3-hydroxytetradecanoyl-CoA) (EC 4.2.1.74), encoded by WP_019037515.1.
- FAD + Tetradecanoyl-CoA (n-C14:0CoA) <=> FADH2 + Trans-Tetradec-2-enoyl-CoA in the cytosol. Acyl-CoA dehydrogenase (tetradecanoyl-CoA) (EC 1.3.99.3), encoded by WP_019037619.1.
- Tetradecenoyl-CoA (n-C14:1CoA) <=> Trans-Tetradec-2-enoyl-CoA in the cytosol. 3-cis-2-trans-enoyl-CoA isomerase (EC 5.3.3.8), encoded by WP_019037515.1.
- Acetyl-CoA + Tetradecanoyl-CoA (n-C14:0CoA) <=> 3-Oxohexadecanoyl-CoA + CoA in the cytosol. Acetyl-CoA C-acyltransferase (tetradecanoyl-CoA) (r) (EC 2.3.1.9), encoded by WP_019039149.1.
- 3-Oxohexadecanoyl-CoA + H+ + NADH <=> (S)-3-Hydroxyhexadecanoyl-CoA + NAD+ in the cytosol. 3-hydroxyacyl-CoA dehydrogenase (3-oxohexadecanoyl-CoA) (EC 1.1.1.35), encoded by WP_019038032.1 or WP_019039147.1.
- (S)-3-Hydroxyhexadecanoyl-CoA <=> H2O + Trans-Hexadec-2-enoyl-CoA in the cytosol. 3-hydroxyacyl-CoA dehydratase (3-hydroxyhexadecanoyl-CoA) (EC 4.2.1.74), encoded by WP_019037515.1.
- FAD + Palmitoyl-CoA (n-C16:0CoA) <=> FADH2 + Trans-Hexadec-2-enoyl-CoA in the cytosol. Acyl-CoA dehydrogenase (hexadecanoyl-CoA) (EC 1.3.99.3), encoded by WP_019037619.1.
- Hexadecenoyl-CoA (n-C16:1CoA) <=> Trans-Hexadec-2-enoyl-CoA in the cytosol. 3-cis-2-trans-enoyl-CoA isomerase (EC 5.3.3.8), encoded by WP_019037515.1.
- 3-Oxooctadecanoyl-CoA + CoA <=> Acetyl-CoA + Palmitoyl-CoA (n-C16:0CoA) in the cytosol. Acetyl-CoA acyltransferase (hexadecanoyl-CoA), (r), no gene assigned.
- Acetyl-CoA + ATP + Bicarbonate => ADP + H+ + Malonyl-CoA + Phosphate in the cytosol. Acetyl-CoA carboxylase (EC 6.4.1.2), encoded by (WP_019039365.1 and WP_019039367.1) or (WP_019037168.1 and WP_019037169.1 and WP_019038441.1 and WP_019038927.1).
- Acyl carrier protein + Malonyl-CoA <=> CoA + Malonyl-[acyl-carrier protein] in the cytosol. Malonyl-CoA-ACP transacylase (EC 2.3.1.86), encoded by WP_019038835.1 or (WP_019037482.1 and WP_019038835.1).
- Acetyl-ACP + H+ + Malonyl-[acyl-carrier protein] => Acyl carrier protein + Acetoacetyl-ACP + CO2 in the cytosol. Beta-ketoacyl-ACP synthase (EC 2.3.1.86), encoded by WP_019037273.1 or WP_019037481.1 or WP_019038102.1 or WP_019038610.1 or WP_019038950.1 or (WP_019037481.1 and WP_019038610.1).
- Acyl carrier protein + Acetyl-CoA <=> Acetyl-ACP + CoA in the cytosol. Acetyl-CoA ACP transacylase (EC 2.3.1.86), encoded by WP_019037273.1 or WP_019037481.1 or WP_019038102.1 or WP_019038610.1 or WP_019038950.1 or (WP_019037482.1 and WP_019038950.1).
- Acetyl-CoA + H+ + Malonyl-[acyl-carrier protein] => Acetoacetyl-ACP + CO2 + CoA in the cytosol. Beta-ketoacyl-ACP synthase (2) (EC 2.3.1.180), encoded by WP_019037481.1 or WP_019038610.1 or WP_019038950.1 or (WP_019037481.1 and WP_019038610.1).
- Dodecanoyl-ACP (n-C12:0ACP) + 2 H+ + Malonyl-[acyl-carrier protein] + NADPH => (R)-3-Hydroxytetradecanoyl-[acyl-carrier protein] + Acyl carrier protein + CO2 + NADP+ in the cytosol. 3-hydroxy-myristoyl-ACP synthesis, encoded by (WP_019037481.1 and WP_019039588.1) or (WP_019037481.1 and WP_019038610.1 and WP_019038664.1) or (WP_019037481.1 and WP_019038610.1 and WP_019038704.1).
- H+ + Malonyl-[acyl-carrier protein] => Acetyl-ACP + CO2 in the cytosol. Malonyl-ACP decarboxylase (EC 4.1.1.87), encoded by WP_019037481.1 or WP_019038102.1 or WP_019038610.1 or WP_019038950.1.
- Dodecanoyl-CoA (n-C12:0CoA) + FAD => Trans-Dodec-2-enoyl-CoA + FADH2 in the cytosol. Acyl-CoA dehydrogenase (dodecanoyl-CoA) (EC 1.3.99.3), encoded by WP_019037619.1.
- (S)-3-Hydroxydodecanoyl-CoA <=> Trans-Dodec-2-enoyl-CoA + H2O in the cytosol. 3-hydroxyacyl-CoA dehydratase (3-hydroxydodecanoyl-CoA) (EC 4.2.1.74), encoded by WP_019037515.1.
- FAD + Stearoyl-CoA (n-C18:0CoA) <=> FADH2 + Trans-Octadec-2-enoyl-CoA in the cytosol. Acyl-CoA dehydrogenase (octadecanoyl-CoA), encoded by WP_019037619.1.
- Octadecenoyl-CoA (n-C18:1CoA) <=> Trans-Octadec-2-enoyl-CoA in the cytosol. 3-cis-2-trans-enoyl-CoA isomerase (EC 5.3.3.8), encoded by WP_019037515.1.
- (S)-3-Hydroxyoctadecanoyl-CoA <=> H2O + Trans-Octadec-2-enoyl-CoA in the cytosol. 3-hydroxyacyl-CoA dehydratase (3-hydroxyoctadecanoyl-CoA) (EC 4.2.1.134), encoded by WP_019037515.1.
- 3-Oxododecanoyl-CoA + H+ + NADH <=> (S)-3-Hydroxydodecanoyl-CoA + NAD+ in the cytosol. 3-hydroxyacyl-CoA dehydrogenase (3-oxododecanoyl-CoA) (EC 1.1.1.35), encoded by WP_019038032.1 or WP_019039147.1.
- H2O + 0.02 CDPdiacylglycerol (E coli) => CMP + 2 H+ + 0.02 Phosphatidate (E.coli) in the cytosol. CDP-Diacylglycerol pyrophostatase (Ecoli), no gene assigned.
- CTP + H+ + 0.02 Phosphatidate (E.coli) <=> Diphosphate + 0.02 CDPdiacylglycerol (E coli) in the cytosol. CDP-Diacylglycerol synthetase (Ecoli), encoded by WP_019038202.1.
- 3-Oxooctadecanoyl-CoA + H+ + NADH <=> (S)-3-Hydroxyoctadecanoyl-CoA + NAD+ in the cytosol. 3-hydroxyacyl-CoA dehydrogenase (3-oxooctadecanoyl-CoA), peroxisomal (EC 1.1.1.35), encoded by WP_019038032.1.
- (S)-3-Hydroxyoctadecanoyl-CoA + NAD+ => 3-Oxooctadecanoyl-CoA + H+ + NADH in the cytosol. 3-hydroxyacyl-CoA dehydrogenase (3-oxooctadecanoyl-CoA) (EC 1.1.1.35), no gene assigned.

Subsystem: Membrane Lipid Metabolism